Galactose metabolism - Eriocheir sinensis (Chinese mitten crab)
KEGG pathway esn00052
Organism: Eriocheir sinensis (Chinese mitten crab) (Eukaryotes > Animals > other Arthropods > Crustaceans)
Projected from a reference pathway through KEGG orthologs, so not all of it need apply to this organism.
Class: Metabolism > Carbohydrate metabolism

Galactose degradation, Leloir pathway, galactose => alpha-D-glucose-1P (module M00632, complete in this genome)
1. D-Galactose <=> alpha-D-Galactose (R10619, EC 5.1.3.3). Catalysed by aldose 1-epimerase: 126987881.
2. alpha-D-Galactose => alpha-D-Galactose 1-phosphate. ATP + alpha-D-Galactose <=> ADP + alpha-D-Galactose 1-phosphate (R01092, EC 2.7.1.6). Catalysed by galactokinase: 126985433.
3. alpha-D-Galactose 1-phosphate + UDP-glucose <=> UDP-alpha-D-galactose + D-Glucose 1-phosphate. UDP-glucose + alpha-D-Galactose 1-phosphate <=> D-Glucose 1-phosphate + UDP-alpha-D-galactose (R00955, EC 2.7.7.12). Catalysed by UDPglucose--hexose-1-phosphate uridylyltransferase: Galt (127007067).
4. UDP-alpha-D-galactose <=> UDP-glucose. UDP-glucose <=> UDP-alpha-D-galactose (R00291, EC 5.1.3.2). Catalysed by UDP-glucose 4-epimerase: 126995487, Gale (127005133).

Further reactions
* D-Tagatose 6-phosphate <=> D-Tagatose 1,6-bisphosphate. D-Tagatose 6-phosphate + ATP <=> D-Tagatose 1,6-bisphosphate + ADP (R03236, EC 2.7.1.11). Catalysed by 6-phosphofructokinase 1: Pfk (126981334).
* D-Tagatose 6-phosphate <=> D-Tagatose 1,6-bisphosphate. CTP + D-Tagatose 6-phosphate <=> CDP + D-Tagatose 1,6-bisphosphate (R03237, EC 2.7.1.11). Catalysed by 6-phosphofructokinase 1: Pfk.
* D-Tagatose 6-phosphate <=> D-Tagatose 1,6-bisphosphate. UTP + D-Tagatose 6-phosphate <=> UDP + D-Tagatose 1,6-bisphosphate (R03238, EC 2.7.1.11). Catalysed by 6-phosphofructokinase 1: Pfk.
* D-Tagatose 6-phosphate <=> D-Tagatose 1,6-bisphosphate. ITP + D-Tagatose 6-phosphate <=> IDP + D-Tagatose 1,6-bisphosphate (R03239, EC 2.7.1.11). Catalysed by 6-phosphofructokinase 1: Pfk.
* UDP-alpha-D-galactose => Lactose. UDP-alpha-D-galactose + D-Glucose <=> UDP + Lactose (R00503, EC 2.4.1.22). Catalysed by beta-1,4-galactosyltransferase 2: 127000990.
* Lactose => alpha-D-Glucose + D-Galactose. Lactose + H2O <=> alpha-D-Glucose + D-Galactose (R01678, EC 3.2.1.23). Catalysed by beta-galactosidase: 127004953.
* alpha-D-Glucose <=> alpha-D-Glucose 6-phosphate. ATP + alpha-D-Glucose <=> ADP + alpha-D-Glucose 6-phosphate (R01786, EC 2.7.1.1). Catalysed by hexokinase: 126989172, 127001176, Hex-A (127005909).
* alpha-D-Glucose 6-phosphate <=> alpha-D-Glucose. alpha-D-Glucose 6-phosphate + H2O <=> alpha-D-Glucose + Orthophosphate (R01788, EC 3.1.3.9). Catalysed by glucose-6-phosphatase: G6P (126999767).
* Sucrose => D-Glucose + D-Fructose. Sucrose + H2O <=> D-Fructose + D-Glucose (R00801, EC 3.2.1.20). Catalysed by alpha-glucosidase: 126984231, 126986702, 126995838, 127000675, 127010371; maltase-glucoamylase: 126992249; lysosomal alpha-glucosidase: 126987889, 126994774, 127003620.
* D-Glucose 1-phosphate <=> UDP-glucose. UTP + D-Glucose 1-phosphate <=> Diphosphate + UDP-glucose (R00289, EC 2.7.7.9). Catalysed by UTP--glucose-1-phosphate uridylyltransferase: 126981733, UGP (127008622).
* D-Glucose 1-phosphate <=> alpha-D-Glucose 6-phosphate (R00959, EC 5.4.2.2). Catalysed by phosphoglucomutase: Pgm1 (127010354); phosphoglucomutase / phosphopentomutase: Pgm2a (127005421).

Modules complete in this genome
* Galactose degradation, Leloir pathway, galactose => alpha-D-glucose-1P (M00632)
* UDP-Gal biosynthesis, Gal => UDP-Gal (M00554)
